Glutathione metabolism in Leptospira interrogans serovar Lai str. 56601

Class: Sulfur metabolism. Proteins placed by automatic annotation (unreviewed entries).

Member: gamma-glutamyltransferase (EC 2.3.2.2); glutathione gamma-glutamate hydrolase (EC 3.4.19.13). Genes: ggt (LA_2105, Q8F4D6)
  an N-terminal (5-L-glutamyl)-[peptide] + an alpha-amino acid = 5-L-glutamyl amino acid + an N-terminal L-alpha-aminoacyl-[peptide] [RHEA:23904]
  glutathione + H2O = L-cysteinylglycine + L-glutamate [RHEA:28807]
  an S-substituted glutathione + H2O = an S-substituted L-cysteinylglycine + L-glutamate [RHEA:59468]
